Glyoxylate and dicarboxylate metabolism in Paeniclostridium sordellii AF05 25
Subsystem of AGORA2 Paeniclostridium sordellii AF05 25, a genome-scale metabolic model of Paeniclostridium sordellii AF05 25, version 2.01. It holds 7 reactions and 5 genes.
Reactions are grouped by the subsystem they have in other AGORA2 strains.

1. Glycolate oxidase, EC 1.1.3.15
   glycolate + O2 => glyoxylate + Hydrogen peroxide  (cytoplasm)
   Genes: Paeniclostridium_sordellii_AF05_25__.RAST.CDS.2313 and unknown gene

2. Glyoxylate Oxidase
   glyoxylate + H2O + NAD+ => 2 H+ + NADH + oxalate(2-)  (cytoplasm)
   Genes: Paeniclostridium_sordellii_AF05_25__.RAST.CDS.1879

3. Glycolate oxidase, EC 1.1.3.15
   glycolate + Ubiquinone-8 => glyoxylate + Ubiquinol-8  (cytoplasm)
   Genes: unknown gene and Paeniclostridium_sordellii_AF05_25__.RAST.CDS.2313 and unknown gene

4. Glycolate oxidase, EC 1.1.3.15
   glycolate + Menaquinone 8 => glyoxylate + Menaquinol 8  (cytoplasm)
   Genes: Paeniclostridium_sordellii_AF05_25__.RAST.CDS.2313 and unknown genes

5. Glycolate oxidase, EC 1.1.3.15
   2-Demethylmenaquinone 8 + glycolate => 2-Demethylmenaquinol 8 + glyoxylate  (cytoplasm)
   Genes: unknown gene and Paeniclostridium_sordellii_AF05_25__.RAST.CDS.2313 and unknown gene

6. lacaldehyde reductase (S-propane-1,2-diol forming), EC 1.1.1.77
   H+ + (S)-lactaldehyde + NADH <=> (S)-propane-1,2-diol + NAD+  (cytoplasm)
   Genes: Paeniclostridium_sordellii_AF05_25__.RAST.CDS.1454

7. L(+)-tartrate dehydratase, EC 4.2.1.32
   L-tartrate => H2O + Oxaloacetate  (cytoplasm)
   Genes: Paeniclostridium_sordellii_AF05_25__.RAST.CDS.608 or Paeniclostridium_sordellii_AF05_25__.RAST.CDS.609

Genes: Paeniclostridium_sordellii_AF05_25__.RAST.CDS.1879, Paeniclostridium_sordellii_AF05_25__.RAST.CDS.2313, Paeniclostridium_sordellii_AF05_25__.RAST.CDS.1454, Paeniclostridium_sordellii_AF05_25__.RAST.CDS.608, Paeniclostridium_sordellii_AF05_25__.RAST.CDS.609